A KEGG organism pathway
Organism: Bacteroides stercoris (Prokaryotes > Bacteria > Bacteroidota > Bacteroides)
Projected from a reference pathway through KEGG orthologs, so not all of it need apply to this organism.

## Reactions
- UDP-N-acetyl-alpha-D-glucosamine => UDP-N-acetyl-3-(1-carboxyvinyl)-D-glucosamine. Phosphoenolpyruvate + UDP-N-acetyl-alpha-D-glucosamine <=> UDP-N-acetyl-3-(1-carboxyvinyl)-D-glucosamine + Orthophosphate (R00660, EC 2.5.1.7). Catalysed by UDP-N-acetylglucosamine 1-carboxyvinyltransferase: murA (K6V31_07045).
- UDP-N-acetyl-3-(1-carboxyvinyl)-D-glucosamine => UDP-N-acetylmuramate. UDP-N-acetylmuramate + NAD+ <=> UDP-N-acetyl-3-(1-carboxyvinyl)-D-glucosamine + NADH + H+ (R03191, EC 1.3.1.98). Catalysed by UDP-N-acetylmuramate dehydrogenase: murB (K6V31_04585).
- UDP-N-acetylmuramate => UDP-N-acetylmuramoyl-L-alanine. ATP + UDP-N-acetylmuramate + L-Alanine <=> ADP + Orthophosphate + UDP-N-acetylmuramoyl-L-alanine (R03193, EC 6.3.2.8). Catalysed by UDP-N-acetylmuramate--alanine ligase: K6V31_11565.
- UDP-N-acetylmuramoyl-L-alanine => UDP-N-acetylmuramoyl-L-alanyl-D-glutamate. ATP + UDP-N-acetylmuramoyl-L-alanine + D-Glutamate <=> ADP + Orthophosphate + UDP-N-acetylmuramoyl-L-alanyl-D-glutamate (R02783, EC 6.3.2.9). Catalysed by UDP-N-acetylmuramoylalanine--D-glutamate ligase: murD (K6V31_11580).
- UDP-N-acetylmuramoyl-L-alanyl-gamma-D-glutamyl-L-lysine + D-Alanyl-D-alanine => UDPMurNAc(oyl-L-Ala-D-gamma-Glu-L-Lys-D-Ala-D-Ala). ATP + UDP-N-acetylmuramoyl-L-alanyl-gamma-D-glutamyl-L-lysine + D-Alanyl-D-alanine <=> ADP + Orthophosphate + UDPMurNAc(oyl-L-Ala-D-gamma-Glu-L-Lys-D-Ala-D-Ala) (R04573, EC 6.3.2.10). Catalysed by Alr-MurF fusion protein: K6V31_08055; UDP-N-acetylmuramoyl-tripeptide--D-alanyl-D-alanine ligase: K6V31_11920.
- UDPMurNAc(oyl-L-Ala-D-gamma-Glu-L-Lys-D-Ala-D-Ala) + di-trans,poly-cis-Undecaprenyl phosphate => MurAc(oyl-L-Ala-D-gamma-Glu-L-Lys-D-Ala-D-Ala)-diphospho-undecaprenol. UDPMurNAc(oyl-L-Ala-D-gamma-Glu-L-Lys-D-Ala-D-Ala) + di-trans,poly-cis-Undecaprenyl phosphate <=> UMP + MurAc(oyl-L-Ala-D-gamma-Glu-L-Lys-D-Ala-D-Ala)-diphospho-undecaprenol (R05629, EC 2.7.8.13). Catalysed by phospho-N-acetylmuramoyl-pentapeptide-transferase: mraY (K6V31_11585).
- MurAc(oyl-L-Ala-D-gamma-Glu-L-Lys-D-Ala-D-Ala)-diphospho-undecaprenol => Undecaprenyl-diphospho-N-acetylmuramoyl-(N-acetylglucosamine)-L-alanyl-gamma-D-glutamyl-L-lysyl-D-alanyl-D-alanine. MurAc(oyl-L-Ala-D-gamma-Glu-L-Lys-D-Ala-D-Ala)-diphospho-undecaprenol + UDP-N-acetyl-alpha-D-glucosamine <=> Undecaprenyl-diphospho-N-acetylmuramoyl-(N-acetylglucosamine)-L-alanyl-gamma-D-glutamyl-L-lysyl-D-alanyl-D-alanine + UDP (R05662, EC 2.4.1.227). Catalysed by UDP-N-acetylglucosamine--N-acetylmuramyl-(pentapeptide) pyrophosphoryl-undecaprenol N-acetylglucosamine transferase: murG (K6V31_11570).
- UDP-N-acetylmuramoyl-L-alanyl-D-glutamate => UDP-N-acetylmuramoyl-L-alanyl-gamma-D-glutamyl-meso-2,6-diaminopimelate. ATP + UDP-N-acetylmuramoyl-L-alanyl-D-glutamate + meso-2,6-Diaminoheptanedioate <=> ADP + Orthophosphate + UDP-N-acetylmuramoyl-L-alanyl-gamma-D-glutamyl-meso-2,6-diaminopimelate (R02788, EC 6.3.2.13). Catalysed by UDP-N-acetylmuramoyl-L-alanyl-D-glutamate--2,6-diaminopimelate ligase: K6V31_11590.
- UDP-N-acetylmuramoyl-L-alanyl-gamma-D-glutamyl-meso-2,6-diaminopimelate + D-Alanyl-D-alanine => UDP-N-acetylmuramoyl-L-alanyl-D-glutamyl-6-carboxy-L-lysyl-D-alanyl-D-alanine. ATP + UDP-N-acetylmuramoyl-L-alanyl-gamma-D-glutamyl-meso-2,6-diaminopimelate + D-Alanyl-D-alanine <=> ADP + Orthophosphate + UDP-N-acetylmuramoyl-L-alanyl-D-glutamyl-6-carboxy-L-lysyl-D-alanyl-D-alanine (R04617, EC 6.3.2.10). Catalysed by Alr-MurF fusion protein: K6V31_08055; UDP-N-acetylmuramoyl-tripeptide--D-alanyl-D-alanine ligase: K6V31_11920.
- UDP-N-acetylmuramoyl-L-alanyl-D-glutamyl-6-carboxy-L-lysyl-D-alanyl-D-alanine + di-trans,poly-cis-Undecaprenyl phosphate => Undecaprenyl-diphospho-N-acetylmuramoyl-L-alanyl-D-glutamyl-meso-2,6-diaminopimeloyl-D-alanyl-D-alanine. UDP-N-acetylmuramoyl-L-alanyl-D-glutamyl-6-carboxy-L-lysyl-D-alanyl-D-alanine + di-trans,poly-cis-Undecaprenyl phosphate <=> UMP + Undecaprenyl-diphospho-N-acetylmuramoyl-L-alanyl-D-glutamyl-meso-2,6-diaminopimeloyl-D-alanyl-D-alanine (R05630, EC 2.7.8.13). Catalysed by phospho-N-acetylmuramoyl-pentapeptide-transferase: mraY.
- Undecaprenyl-diphospho-N-acetylmuramoyl-L-alanyl-D-glutamyl-meso-2,6-diaminopimeloyl-D-alanyl-D-alanine => Undecaprenyl-diphospho-N-acetylmuramoyl-(N-acetylglucosamine)-L-alanyl-D-glutamyl-meso-2,6-diaminopimeloyl-D-alanyl-D-alanine. Undecaprenyl-diphospho-N-acetylmuramoyl-L-alanyl-D-glutamyl-meso-2,6-diaminopimeloyl-D-alanyl-D-alanine + UDP-N-acetyl-alpha-D-glucosamine <=> Undecaprenyl-diphospho-N-acetylmuramoyl-(N-acetylglucosamine)-L-alanyl-D-glutamyl-meso-2,6-diaminopimeloyl-D-alanyl-D-alanine + UDP (R05032, EC 2.4.1.227). Catalysed by UDP-N-acetylglucosamine--N-acetylmuramyl-(pentapeptide) pyrophosphoryl-undecaprenol N-acetylglucosamine transferase: murG.
- UDP-N-acetyl-3-(1-carboxyvinyl)-D-glucosamine => UDP-N-acetylmuramate. UDP-N-acetylmuramate + NADP+ <=> UDP-N-acetyl-3-(1-carboxyvinyl)-D-glucosamine + NADPH + H+ (R03192, EC 1.3.1.98). Catalysed by UDP-N-acetylmuramate dehydrogenase: murB.
- D-Alanine <=> D-Alanyl-D-alanine. ATP + 2 D-Alanine <=> ADP + Orthophosphate + D-Alanyl-D-alanine (R01150, EC 6.3.2.4). Catalysed by D-alanine-D-alanine ligase: K6V31_12035.
- trans,trans-Farnesyl diphosphate => di-trans,poly-cis-Undecaprenyl diphosphate. trans,trans-Farnesyl diphosphate + 8 Isopentenyl diphosphate <=> di-trans,poly-cis-Undecaprenyl diphosphate + 8 Diphosphate (R06447, EC 2.5.1.31). Catalysed by undecaprenyl diphosphate synthase: K6V31_12140.
- di-trans,poly-cis-Undecaprenyl diphosphate => di-trans,poly-cis-Undecaprenyl phosphate. di-trans,poly-cis-Undecaprenyl diphosphate + H2O <=> di-trans,poly-cis-Undecaprenyl phosphate + Orthophosphate (R05627, EC 3.6.1.27). Catalysed by undecaprenyl-diphosphatase: K6V31_10650; undecaprenyl-diphosphatase: K6V31_15865.

## Other genes on the map
- K6V31_02480: transglycosylase domain-containing protein [K05366; EC 2.4.99.28, 3.4.16.4]
- K6V31_11575: FtsW/RodA/SpoVE family cell cycle protein [K03588; EC 2.4.99.28]
- rodA (K6V31_08980): rod shape-determining protein RodA [K05837; EC 2.4.99.28]
- mrdA (K6V31_08985): penicillin-binding protein 2 [K05515; EC 3.4.16.4]
- K6V31_06270: penicillin-binding protein [K03587; EC 3.4.16.4]
- K6V31_09955: penicillin-binding protein [K03587; EC 3.4.16.4]
- K6V31_11595: transpeptidase family protein [K03587; EC 3.4.16.4]
- dacB (K6V31_10715): D-alanyl-D-alanine carboxypeptidase/D-alanyl-D-alanine-endopeptidase [K07259; EC 3.4.16.4, 3.4.21.-]

This pathway is Peptidoglycan biosynthesis - Bacteroides stercoris.
KEGG pathway bste00550
Class: Metabolism > Glycan biosynthesis and metabolism

Peptidoglycan is a macromolecule made of long aminosugar strands cross-linked by short peptides. It forms the cell wall in bacteria surrounding the cytoplasmic membrane. The glycan strands are typically comprised of repeating N-acetylglucosamine (GlcNAc) and N-acetylmuramic acid (MurNAc) disaccharides. Each MurNAc is linked to a peptide of three to five amino acid residues. Disaccharide subunits are first assembled on the cytoplasmic side of the bacterial membrane on a polyisoprenoid anchor (lipid I and II). Polymerization of disaccharide subunits by transglycosylases and cross-linking of glycan strands by transpeptidases occur on the other side of the membrane. Bacterial cell wall biosynthesis inhibitors form a major class of antibiotics.
